Phosphatidylserine biosynthesis in Lepidothrix coronata

Class: Phospholipid metabolism. Proteins placed by automatic annotation (unreviewed entries).

Member: L-serine-phosphatidylethanolamine phosphatidyltransferase (EC 2.7.8.29). Genes: PTDSS2 (A0A6J0J6D3)
  a 1,2-diacyl-sn-glycero-3-phosphoethanolamine + L-serine = a 1,2-diacyl-sn-glycero-3-phospho-L-serine + ethanolamine [RHEA:27606]
  1-hexadecanoyl-2-(4Z,7Z,10Z,13Z,16Z,19Z-docosahexaenoyl)-sn-glycero-3-phosphoethanolamine + L-serine = 1-hexadecanoyl-2-(4Z,7Z,10Z,13Z,16Z,19Z-docosahexaenoyl)-sn-glycero-3-phosphoserine + ethanolamine [RHEA:41488]
  1-octadecanoyl-2-(4Z,7Z,10Z,13Z,16Z,19Z-docosahexaenoyl)-sn-glycero-3-phosphoethanolamine + L-serine = 1-octadecanoyl-2-(4Z,7Z,10Z,13Z,16Z,19Z-docosahexaenoyl)-sn-glycero-3-phosphoserine + ethanolamine [RHEA:41492]
  1-(1Z-octadecenyl)-2-(5Z,8Z,11Z,14Z- eicosatetraenoyl)-sn-glycero-3-phosphoethanolamine + L-serine = 1-(1Z-octadecenyl)-2-(5Z,8Z,11Z,14Z-eicosatetraenoyl)-sn-glycero-3-phospho-L-serine + ethanolamine [RHEA:41604]
  1-(1Z-octadecenyl)-2-(4Z,7Z,10Z,13Z,16Z,19Z-docosahexaenoyl)-sn-glycero-3-phosphoethanolamine + L-serine = 1-(1Z-octadecenyl)-2-(4Z,7Z,10Z,13Z,16Z,19Z-docosahexaenoyl)-sn-glycero-3-phospho-L-serine + ethanolamine [RHEA:41496]
  1-(1Z-octadecenyl)-2-(9Z-octadecenoyl)-sn-glycero-3-phosphoethanolamine + L-serine = 1-(1Z-octadecenyl)-2-(9Z-octadecenoyl)-sn-glycero-3-phospho-L-serine + ethanolamine [RHEA:41600]
  1-octadecanoyl-2-(5Z,8Z,11Z,14Z)-eicosatetraenoyl-sn-glycero-3-phosphoethanolamine + L-serine = 1-octadecanoyl-2-(5Z,8Z,11Z,14Z)-eicosatetraenoyl-sn-glycero-3-phosphoserine + ethanolamine [RHEA:41500]
  1-octadecanoyl-2-(9Z-octadecenoyl)-sn-glycero-3-phosphoethanolamine + L-serine = 1-octadecanoyl-2-(9Z-octadecenoyl)-sn-glycero-3-phospho-L-serine + ethanolamine [RHEA:40795]
  1-hexadecanoyl-2-(9Z-octadecenoyl)-sn-glycero-3-phosphoethanolamine + L-serine = 1-hexadecanoyl-2-(9Z-octadecenoyl)-sn-glycero-3-phospho-L-serine + ethanolamine [RHEA:41484]
Member: L-serine-phosphatidylethanolamine phosphatidyltransferase (EC 2.7.8.29). Genes: PTDSS2 (A0A6J0J4F1)
  a 1,2-diacyl-sn-glycero-3-phosphoethanolamine + L-serine = a 1,2-diacyl-sn-glycero-3-phospho-L-serine + ethanolamine [RHEA:27606]
  1-(1Z-octadecenyl)-2-(9Z-octadecenoyl)-sn-glycero-3-phosphoethanolamine + L-serine = 1-(1Z-octadecenyl)-2-(9Z-octadecenoyl)-sn-glycero-3-phospho-L-serine + ethanolamine [RHEA:41600]
  1-(1Z-octadecenyl)-2-(4Z,7Z,10Z,13Z,16Z,19Z-docosahexaenoyl)-sn-glycero-3-phosphoethanolamine + L-serine = 1-(1Z-octadecenyl)-2-(4Z,7Z,10Z,13Z,16Z,19Z-docosahexaenoyl)-sn-glycero-3-phospho-L-serine + ethanolamine [RHEA:41496]
  1-octadecanoyl-2-(5Z,8Z,11Z,14Z)-eicosatetraenoyl-sn-glycero-3-phosphoethanolamine + L-serine = 1-octadecanoyl-2-(5Z,8Z,11Z,14Z)-eicosatetraenoyl-sn-glycero-3-phosphoserine + ethanolamine [RHEA:41500]
  1-hexadecanoyl-2-(9Z-octadecenoyl)-sn-glycero-3-phosphoethanolamine + L-serine = 1-hexadecanoyl-2-(9Z-octadecenoyl)-sn-glycero-3-phospho-L-serine + ethanolamine [RHEA:41484]
  1-octadecanoyl-2-(4Z,7Z,10Z,13Z,16Z,19Z-docosahexaenoyl)-sn-glycero-3-phosphoethanolamine + L-serine = 1-octadecanoyl-2-(4Z,7Z,10Z,13Z,16Z,19Z-docosahexaenoyl)-sn-glycero-3-phosphoserine + ethanolamine [RHEA:41492]
  1-hexadecanoyl-2-(4Z,7Z,10Z,13Z,16Z,19Z-docosahexaenoyl)-sn-glycero-3-phosphoethanolamine + L-serine = 1-hexadecanoyl-2-(4Z,7Z,10Z,13Z,16Z,19Z-docosahexaenoyl)-sn-glycero-3-phosphoserine + ethanolamine [RHEA:41488]
  1-octadecanoyl-2-(9Z-octadecenoyl)-sn-glycero-3-phosphoethanolamine + L-serine = 1-octadecanoyl-2-(9Z-octadecenoyl)-sn-glycero-3-phospho-L-serine + ethanolamine [RHEA:40795]
  1-(1Z-octadecenyl)-2-(5Z,8Z,11Z,14Z- eicosatetraenoyl)-sn-glycero-3-phosphoethanolamine + L-serine = 1-(1Z-octadecenyl)-2-(5Z,8Z,11Z,14Z-eicosatetraenoyl)-sn-glycero-3-phospho-L-serine + ethanolamine [RHEA:41604]
Member: L-serine-phosphatidylethanolamine phosphatidyltransferase (EC 2.7.8.29). Genes: PTDSS1 (A0A6J0GIZ5)
  a 1,2-diacyl-sn-glycero-3-phosphoethanolamine + L-serine = a 1,2-diacyl-sn-glycero-3-phospho-L-serine + ethanolamine [RHEA:27606]
  a 1,2-diacyl-sn-glycero-3-phosphocholine + L-serine = a 1,2-diacyl-sn-glycero-3-phospho-L-serine + choline [RHEA:45088]
